# Arhgap21
Organism: Mus musculus (translated from human by orthology)
Identifier: Q6DFV3
Protein name: Rho GTPase-activating protein 21

Regulation collected from pathway and interaction resources:
- Phosphorylation at Ser136 by Aurkb [PhosphoSite]